Organism: Acinetobacter gandensis. Proteins placed by automatic annotation (unreviewed entries).

Sub-pathway: L-seryl-tRNA(Sec) from L-serine and tRNA(Sec)
Step 1 of 1: serine--tRNA ligase (EC 6.1.1.11). Genes: serS (A9J31_04740, A0A1A7RA75)
  tRNA(Sec) + L-serine + ATP = L-seryl-tRNA(Sec) + AMP + diphosphate + H(+) [RHEA:42580]
  tRNA(Ser) + L-serine + ATP = L-seryl-tRNA(Ser) + AMP + diphosphate + H(+) [RHEA:12292]

Pathway: selenocysteinyl-tRNA(Sec) biosynthesis (aminoacyl-trna biosynthesis) in Acinetobacter gandensis.
